A KEGG organism pathway
Organism: Marmota marmota marmota (Alpine marmot) (Eukaryotes > Animals > Mammals > Rodents)
Genes are placed on KEGG's reference pathway by orthology. The organism may not use every step.

[Interactions and regulation (reference wiring, genes placed by orthology)]
- Key: -> activation, -| inhibition, => induced expression, =| repressed expression, --- binding, -+- dissociation, ..> indirect effect, -/- lost interaction, ... state change.
- 107154120 [ZAP70] -> Lat (phosphorylation)
- Lat -> Plcg1
- Prkcq -> Card10/Card11/Card14 (phosphorylation)
- Il1b -> Il1r1
- Il1r1 -> the complex of Irak1/Irak4 + Myd88 + Traf6
- the complex of Irak1/Irak4 + Myd88 + Traf6 -> the complex of Tab1/Tab2/Tab3 + Map3k7
- Syk -> Btk (phosphorylation)
- the complex of Btk + Blnk -> Plcg2
- Prkcb -> Card10/Card11/Card14 (phosphorylation)
- Tnf -> Tnfrsf1a
- Tnfrsf1a -> the complex of Traf2/Traf5 + Ripk1 + Tradd
- the complex of Traf2/Traf5 + Ripk1 + Tradd -> the complex of Tab1/Tab2/Tab3 + Map3k7
- Eda -> Edar
- Edar --- Edaradd
- Edaradd --- Traf6
- Traf6 -> the complex of Tab1/Tab2/Tab3 + Map3k7
- Eda -> Eda2r
- Eda2r --- the complex of Traf3 + Traf6
- the complex of Traf3 + Traf6 -> the complex of Tab1/Tab2/Tab3 + Map3k7
- Birc2/Birc3 ubiquitinates Ripk1
- Cyld -| Traf6
- Map3k7 -> Ikbkb (phosphorylation)
- Ikbkb phosphorylates Nfkbia
- Nfkbia -+- the complex of Nfkb1 + Rela
- the complex of Nfkb1 + Rela => Birc2/Birc3; Xiap; Bcl2l1 group (Bcl2l1, 107142240 [BCL2L1], 107143681 [BCL2L1], 107153030 [BCL2L1]); Bcl2; Gadd45a/Gadd45b/Gadd45g; Traf1/Traf2; Bcl2a1; Nfkb2; Cxcl8/125611315 [IL8]; Il1b; Tnf; Tnfaip3; Nfkbia; Ptgs2; 107150716 [CCL4]; 107158780 [CXCL1_2_3]/107158783 [CXCL1_2_3]; Vcam1
- Nfkb1 => Cflar
- Cd14 -> Tlr4
- Tlr4 -> the complex of Tirap + Myd88; Ticam2
- Ticam2 -> the complex of Ripk1 + Traf6
- the complex of Ripk1 + Traf6 -> the complex of Tab1/Tab2/Tab3 + Map3k7
- the complex of Tirap + Myd88 -> the complex of Irak1/Irak4 + Traf6
- the complex of Irak1/Irak4 + Traf6 -> the complex of Tab1/Tab2/Tab3 + Map3k7
- Trim25/107157869 [TRIM25] ubiquitinates Rigi
- Rigi -> Traf2/Traf6
- Traf2/Traf6 -> the complex of Tab1/Tab2/Tab3 + Map3k7
- Ppp1r13l -| Rela
- Cd40lg -> Cd40
- Cd40 --- Traf6; the complex of Traf2 + Traf3
- the complex of Traf2 + Traf3 -> Map3k14
- Map3k14 -> Chuk (phosphorylation)
- Chuk -> Nfkb2 (phosphorylation)
- Birc2/Birc3 ubiquitinates Traf3
- Csnk2a1/Csnk2a2/Csnk2b phosphorylates Nfkbia
- Nfkbia -+- the complex of Nfkb1 + Rela
- the complex of Nfkb1 + Rela => Bcl2l1 group; Bcl2a1
- Nfkbia -+- the complex of Nfkb1 + Rela
- the complex of Nfkb1 + Rela => Plau; Bcl2l1 group
- Tnfsf11 -> Tnfrsf11a
- Tnfrsf11a --- the complex of Traf6 + Traf2
- the complex of Traf6 + Traf2 -> Map3k14; the complex of Tab1/Tab2/Tab3 + Map3k7
- the complex of Lta + Ltb -> Ltbr
- Ltbr --- the complex of Traf2 + Traf5; the complex of Traf2 + Traf3
- the complex of Traf2 + Traf5 -> Map3k14
- Map3k14 -> the complex of Tab1/Tab2/Tab3 + Map3k7
- the complex of Traf2 + Traf3 -> Map3k14
- Tnfsf14 -> Ltbr
- Tnfsf13b -> Tnfrsf13c
- Tnfrsf13c --- the complex of Traf2 + Traf3
- the complex of Traf2 + Traf3 -> Map3k14; Btk
- Btk -> the complex of Ikbkg + Chuk + Ikbkb
- Eda2r --- the complex of Traf3 + Traf6
- the complex of Traf3 + Traf6 -> Map3k14
- Nfkb2 => Ccl19; Ccl21; Cxcl12; Tnfsf13b; Icam1

[Genes]
- Plcg1 (107138082): 1-phosphatidylinositol 4,5-bisphosphate phosphodiesterase gamma-1 [K01116; EC 3.1.4.11]
- Plau (107158155): urokinase-type plasminogen activator [K01348; EC 3.4.21.73]
- Bcl2 (107139463): apoptosis regulator Bcl-2 isoform X1 [K02161]
- Bcl2a1 (107137894): hematopoietic Bcl-2-related protein A1 [K02162]
- Nfkb1 (107141352): nuclear factor NF-kappa-B p105 subunit isoform X1 [K02580]
- Ripk1 (107149201): receptor-interacting serine/threonine-protein kinase 1 isoform X1 [K02861; EC 2.7.11.1]
- Csnk2a1 (107139161): casein kinase II subunit alpha isoform X1 [K03097; EC 2.7.11.1]
- Csnk2a2 (107144817): casein kinase II subunit alpha' [K03097; EC 2.7.11.1]
- Csnk2b (107143723): casein kinase II subunit beta isoform X2 [K03115]
- Tnf (107143715): tumor necrosis factor [K03156]
- Ltb (107144046): lymphotoxin beta (TNF superfamily, member 3) [K03157]
- Tnfrsf1a (107154973): tumor necrosis factor receptor superfamily member 1A [K03158]
- Ltbr (107154971): lymphotoxin beta receptor TNFR superfamily member 3 [K03159]
- Cd40 (107136751): tumor necrosis factor receptor superfamily member 5 [K03160]
- Cd40lg (107152535): CD40 ligand isoform X2 [K03161]
- Tradd (107151005): tumor necrosis factor receptor type 1-associated DEATH domain protein [K03171]
- Traf1 (107152135): TNF receptor-associated factor 1 isoform X1 [K03172]
- Traf2 (107159171): TNF receptor-associated factor 2 isoform X2 [K03173; EC 2.3.2.27]
- Traf3 (107150805): TNF receptor-associated factor 3 isoform X1 [K03174]
- Traf6 (107135761): TNF receptor-associated factor 6 [K03175; EC 2.3.2.27]
- Il1r1 (107158523): interleukin 1 receptor type I [K04386]
- Cd14 (107141725): monocyte differentiation antigen CD14 [K04391]
- Gadd45a (107146405): growth arrest and DNA damage-inducible protein GADD45 alpha [K04402]
- Gadd45b (107157267): growth arrest and DNA damage-inducible protein GADD45 beta [K04402]
- Gadd45g (107157608): growth arrest and DNA damage-inducible protein GADD45 gamma [K04402]
- Tab1 (107155868): TGF-beta-activated kinase 1 and MAP3K7-binding protein 1 isoform X1 [K04403]
- Tab2 (107156048): TGF-beta-activated kinase 1 and MAP3K7-binding protein 2 isoform X1 [K04404]
- Map3k7 (107153854): mitogen-activated protein kinase kinase kinase 7 isoform X1 [K04427; EC 2.7.11.25]
- Map3k14 (107150497): mitogen-activated protein kinase kinase kinase 14 isoform X1 [K04466; EC 2.7.11.25]
- Chuk (107149793): inhibitor of nuclear factor kappa-B kinase subunit alpha isoform X1 [K04467; EC 2.7.11.10]
- Nfkb2 (107149833): nuclear factor NF-kappa-B p100 subunit isoform X3 [K04469]
- Il1b (107154164): interleukin-1 beta [K04519]
- Bcl2l1 (107139077): bcl-2-like protein 1 isoform X1 [K04570]
- 107142240: LOW QUALITY PROTEIN: bcl-2-like protein 1 [K04570]
- 107143681: bcl-2-like protein 1 [K04570]
- 107153030: bcl-2-like protein 1 [K04570]
- Cflar (107138602): CASP8 and FADD-like apoptosis regulator [K04724]
- Xiap (107152984): E3 ubiquitin-protein ligase XIAP isoform X1 [K04725; EC 2.3.2.27]
- Atm (107145701): serine-protein kinase ATM [K04728; EC 2.7.11.1]
- Myd88 (107145496): myeloid differentiation primary response protein MyD88 [K04729]
- Irak1 (107160297): interleukin-1 receptor-associated kinase 1 isoform X1 [K04730; EC 2.7.11.1]
- Irak4 (107148556): interleukin-1 receptor-associated kinase 4 isoform X1 [K04733; EC 2.7.11.1]
- Nfkbia (107143750): NF-kappa-B inhibitor alpha [K04734]
- Rela (107156942): transcription factor p65 [K04735]
- Tnfrsf11a (107139299): tumor necrosis factor receptor superfamily member 11A [K05147]
- Tnfrsf13c (107155763): tumor necrosis factor receptor superfamily member 13C [K05151]
- Edar (107154079): tumor necrosis factor receptor superfamily member EDAR [K05162]
- Eda2r (107155689): tumor necrosis factor receptor superfamily member 27 [K05163]
- 107138143: lipopolysaccharide-binding protein-like [K05399]
- 107138161: lipopolysaccharide-binding protein [K05399]
- Ly96 (107142453): lymphocyte antigen 96 isoform X1 [K05400]
- Tirap (107153503): toll/interleukin-1 receptor domain-containing adapter protein isoform X1 [K05403]
- Ticam2 (107144766): TRIF-related adaptor molecule [K05409]
- Lta (107144045): lymphotoxin-alpha [K05468]
- Tnfsf11 (107140871): tumor necrosis factor ligand superfamily member 11 [K05473]
- Tnfsf13b (107140909): tumor necrosis factor ligand superfamily member 13B [K05476]
- Tnfsf14 (107157328): tumor necrosis factor ligand superfamily member 14 [K05477]
- Eda (125614422): ectodysplasin-A [K05480]
- 107158780: uncharacterized protein LOC107158780 isoform X1 [K05505]
- 107158783: growth-regulated protein homolog gamma isoform X1 [K05505]
- Ccl19 (107147911): C-C motif chemokine 19 [K05512]
- Lyn (107142398): tyrosine-protein kinase Lyn isoform X1 [K05854; EC 2.7.10.2]
- Syk (107157604): tyrosine-protein kinase SYK isoform X1 [K05855; EC 2.7.10.2]
- Lck (107142003): tyrosine-protein kinase Lck isoform X1 [K05856; EC 2.7.10.2]
- Plcg2 (107150868): 1-phosphatidylinositol 4,5-bisphosphate phosphodiesterase gamma-2 isoform X2 [K05859; EC 3.1.4.11]
- Icam1 (107145172): intercellular adhesion molecule 1 [K06490]
- Vcam1 (107156552): vascular cell adhesion molecule 1 [K06527]
- Ikbkb (107159633): inhibitor of nuclear factor kappa-B kinase subunit beta isoform X1 [K07209; EC 2.7.11.10]
- Ikbkg (107160284): NF-kappa-B essential modulator isoform X3 [K07210]
- 107154120: tyrosine-protein kinase ZAP-70 [K07360; EC 2.7.10.2]
- Lat (107146887): linker for activation of T-cells family member 1 isoform X1 [K07362]
- Card11 (107155973): caspase recruitment domain-containing protein 11 isoform X1 [K07367]
- Bcl10 (107158278): B-cell lymphoma/leukemia 10 [K07368]
- Malt1 (107139306): mucosa-associated lymphoid tissue lymphoma translocation protein 1 isoform X1 [K07369; EC 3.4.22.-]
- Btk (107156260): tyrosine-protein kinase BTK [K07370; EC 2.7.10.2]
- Blnk (107149754): B-cell linker protein [K07371]
- Cyld (107144875): ubiquitin carboxyl-terminal hydrolase CYLD isoform X3 [K08601; EC 3.4.19.12]
- Traf5 (107140575): TNF receptor-associated factor 5 isoform X2 [K09849]
- Cxcl8 (107158812): interleukin-8 [K10030]
- 125611315: C-X-C motif chemokine 15-like [K10030]
- Cxcl12 (107153384): stromal cell-derived factor 1 isoform X1 [K10031]
- Pidd1 (107157089): leucine-rich repeats and death domain-containing protein [K10130]
- Tlr4 (107152144): toll-like receptor 4 isoform X1 [K10160]
- 107143225: ubiquitin-conjugating enzyme E2 I [K10577]
- Ube2i (107146758): ubiquitin-conjugating enzyme E2 I [K10577]
- Trim25 (107150419): E3 ubiquitin/ISG15 ligase TRIM25 isoform X2 [K10652; EC 2.3.2.27]
- 107157869: tripartite motif-containing protein 25 [K10652; EC 2.3.2.27]
- Tnfaip3 (107155678): tumor necrosis factor alpha-induced protein 3 [K11859; EC 3.4.19.12]
- Ptgs2 (107147540): prostaglandin G/H synthase 2 [K11987; EC 1.14.99.1]
- Rigi (107147861): antiviral innate immune response receptor RIG-I isoform X1 [K12646; EC 5.6.2.6]
- Tab3 (107144286): TGF-beta-activated kinase 1 and MAP3K7-binding protein 3 isoform X1 [K12793]
- 107150716: C-C motif chemokine 4 [K12964]
- Birc2 (107145909): baculoviral IAP repeat-containing protein 2 [K16060]
- Birc3 (107145910): baculoviral IAP repeat-containing protein 3 isoform X1 [K16060]
- Ccl21 (107147909): C-C motif chemokine 21 [K16062]
- Erc1 (107155015): ELKS\/Rab6-interacting\/CAST family member 1 isoform X7 [K16072]
- Prkcq (107150218): protein kinase C theta type isoform X1 [K18052; EC 2.7.11.13]
- Prkcb (107146552): protein kinase C beta type isoform X1 [K19662; EC 2.7.11.13]
- Card10 (107139882): caspase recruitment domain-containing protein 10 [K20912]
- Card14 (107157720): caspase recruitment domain-containing protein 14 [K20913]
- Edaradd (107157929): ectodysplasin-A receptor-associated adapter protein [K23324]
- Parp1 (107140490): poly [ADP-ribose] polymerase 1 [K24070; EC 2.4.2.30]
- Ppp1r13l (107151610): RelA-associated inhibitor [K27356]

Name of this pathway: NF-kappa B signaling pathway - Marmota marmota marmota (Alpine marmot)
KEGG pathway mmma04064
Class: Environmental Information Processing > Signal transduction
